# Fanconi anemia pathway - Besnoitia besnoiti
KEGG pathway bbes03460
Organism: Besnoitia besnoiti (Eukaryotes > Protists > Alveolates > Apicomplexans)
The steps and any description are KEGG's general ones. This genome's genes are matched to them by orthology.
Only part of this genome's gene assignments is listed here.
Class: Genetic Information Processing > Replication and repair

The Fanconi anemia pathway is required for the efficient repair of damaged DNA, especially interstrand cross-links (ICLs). DNA ICL is directly recognized by FANCM and associated proteins, that recruit the FA core complex. The FA core complex monoubiquitinates FANCD2 and FANCI. The monoubiquitinated FANCD2/FANCI becomes an active form and interacts with a series of DNA repair proteins and facilitates downstream repair pathways. Fanconi anemia is caused by mutations in one of at least 13 FA genes and is characterized by congenital growth abnormalities, bone marrow failure and cancer predisposition.

## Genes
BESB_004290: DNA repair protein rad10 subfamily protein [K10849]
